Organism: Pyrococcus yayanosii CH1. Proteins placed by automatic annotation (unreviewed entries).

Member: geranylgeranylglycerol-phosphate geranylgeranyltransferase (EC 2.5.1.42). Genes: PYCH_00590 (F8AFG5)
  sn-3-O-(geranylgeranyl)glycerol 1-phosphate + (2E,6E,10E)-geranylgeranyl diphosphate = 2,3-bis-O-(geranylgeranyl)-sn-glycerol 1-phosphate + diphosphate [RHEA:18109]
Member: sn-glycerol-1-phosphate dehydrogenase (EC 1.1.1.261). Genes: egsA (PYCH_03050, F8AGN1)
  sn-glycerol 1-phosphate + NAD(+) = dihydroxyacetone phosphate + NADH + H(+) [RHEA:21412]
  sn-glycerol 1-phosphate + NADP(+) = dihydroxyacetone phosphate + NADPH + H(+) [RHEA:21416]
Member: phosphoglycerol geranylgeranyltransferase (EC 2.5.1.41). Genes: PYCH_06020 (F8AI63)
  sn-glycerol 1-phosphate + (2E,6E,10E)-geranylgeranyl diphosphate = sn-3-O-(geranylgeranyl)glycerol 1-phosphate + diphosphate [RHEA:23404]
Member: CDP-2,3-bis-(O-geranylgeranyl)-sn-glycerol synthase (EC 2.7.7.67). Genes: carS (PYCH_18060, F8AI06)
  2,3-bis-O-(geranylgeranyl)-sn-glycerol 1-phosphate + CTP + H(+) = CDP-2,3-bis-O-(geranylgeranyl)-sn-glycerol + diphosphate [RHEA:25690]
Member. Genes: PYCH_16330 (F8AH69)
  a 2,3-bis-O-phytanyl-sn-glycerol 1-phospholipid + 8 A = a 2,3-bis-O-(geranylgeranyl)-sn-glycerol 1-phospholipid + 8 AH2 [RHEA:64376]
  archaetidylserine + 8 AH2 = 2,3-bis-O-phytanyl-sn-glycero-3-phospho-L-serine + 8 A [RHEA:84215]
  CDP-2,3-bis-O-(geranylgeranyl)-sn-glycerol + 8 AH2 = CDP-2,3-bis-O-(phytanyl)-sn-glycerol + 8 A [RHEA:84207]
  2,3-bis-O-(phytanyl)-sn-glycerol 1-phosphate + 8 A = 2,3-bis-O-(geranylgeranyl)-sn-glycerol 1-phosphate + 8 AH2 [RHEA:64368]

Pathway: glycerophospholipid metabolism (membrane lipid metabolism) in Pyrococcus yayanosii CH1.
